Organism: Adineta steineri. Proteins placed by automatic annotation (unreviewed entries).

Member: 3-hydroxyacyl-[acyl-carrier-protein] dehydratase (EC 4.2.1.59); 3-oxoacyl-[acyl-carrier-protein] reductase (EC 1.1.1.100); beta-ketoacyl-[acyl-carrier-protein] synthase I (EC 2.3.1.41); enoyl-[acyl-carrier-protein] reductase (NADPH, Re-specific) (EC 1.3.1.39); enoyl-[acyl-carrier-protein] reductase (EC 1.3.1.104); oleoyl-[acyl-carrier-protein] hydrolase (EC 3.1.2.14); [acyl-carrier-protein] S-acetyltransferase (EC 2.3.1.38). Genes: QVE165_LOCUS37032 (A0A815LCB1)
  a (3R)-hydroxyacyl-[ACP] = a (2E)-enoyl-[ACP] + H2O [RHEA:13097]
  (3R)-hydroxydecanoyl-[ACP] = (2E)-decenoyl-[ACP] + H2O [RHEA:41860]
  a (3R)-hydroxyacyl-[ACP] + NADP(+) = a 3-oxoacyl-[ACP] + NADPH + H(+) [RHEA:17397]
  a fatty acyl-[ACP] + malonyl-[ACP] + H(+) = a 3-oxoacyl-[ACP] + holo-[ACP] + CO2 [RHEA:22836]
  hexanoyl-[ACP] + malonyl-[ACP] + H(+) = 3-oxooctanoyl-[ACP] + holo-[ACP] + CO2 [RHEA:41836]
  decanoyl-[ACP] + malonyl-[ACP] + H(+) = 3-oxododecanoyl-[ACP] + holo-[ACP] + CO2 [RHEA:41868]
  tetradecanoyl-[ACP] + malonyl-[ACP] + H(+) = 3-oxohexadecanoyl-[ACP] + holo-[ACP] + CO2 [RHEA:41900]
  dodecanoyl-[ACP] + malonyl-[ACP] + H(+) = 3-oxotetradecanoyl-[ACP] + holo-[ACP] + CO2 [RHEA:41884]
  octanoyl-[ACP] + malonyl-[ACP] + H(+) = 3-oxodecanoyl-[ACP] + holo-[ACP] + CO2 [RHEA:41852]
  butanoyl-[ACP] + malonyl-[ACP] + H(+) = 3-oxohexanoyl-[ACP] + holo-[ACP] + CO2 [RHEA:41820]
  a 2,3-saturated acyl-[ACP] + NADP(+) = a (2E)-enoyl-[ACP] + NADPH + H(+) [RHEA:22564]
  (3R)-hydroxyhexadecanoyl-[ACP] = (2E)-hexadecenoyl-[ACP] + H2O [RHEA:41908]
  3-oxooctanoyl-[ACP] + NADPH + H(+) = (3R)-hydroxyoctanoyl-[ACP] + NADP(+) [RHEA:41840]
  (2E)-butenoyl-[ACP] + NADPH + H(+) = butanoyl-[ACP] + NADP(+) [RHEA:41812]
  3-oxobutanoyl-[ACP] + NADPH + H(+) = (3R)-hydroxybutanoyl-[ACP] + NADP(+) [RHEA:41804]
  (3R)-hydroxyoctanoyl-[ACP] = (2E)-octenoyl-[ACP] + H2O [RHEA:41844]
  (3R)-hydroxytetradecanoyl-[ACP] = (2E)-tetradecenoyl-[ACP] + H2O [RHEA:41892]
  3-oxohexanoyl-[ACP] + NADPH + H(+) = (3R)-hydroxyhexanoyl-[ACP] + NADP(+) [RHEA:41824]
  hexadecanoyl-[ACP] + malonyl-[ACP] + H(+) = 3-oxooctadecanoyl-[ACP] + holo-[ACP] + CO2 [RHEA:41916]
  (3R)-hydroxyhexanoyl-[ACP] = (2E)-hexenoyl-[ACP] + H2O [RHEA:41828]
  3-oxodecanoyl-[ACP] + NADPH + H(+) = (3R)-hydroxydecanoyl-[ACP] + NADP(+) [RHEA:41856]
  (3R)-hydroxydodecanoyl-[ACP] = (2E)-dodecenoyl-[ACP] + H2O [RHEA:41876]
  3-oxohexadecanoyl-[ACP] + NADPH + H(+) = (3R)-hydroxyhexadecanoyl-[ACP] + NADP(+) [RHEA:41904]
  (3R)-hydroxybutanoyl-[ACP] = (2E)-butenoyl-[ACP] + H2O [RHEA:41808]
  (2E)-tetradecenoyl-[ACP] + NADPH + H(+) = tetradecanoyl-[ACP] + NADP(+) [RHEA:41896]
  (2E)-octadecenoyl-[ACP] + NADPH + H(+) = octadecanoyl-[ACP] + NADP(+) [RHEA:41928]
  (2E)-decenoyl-[ACP] + NADPH + H(+) = decanoyl-[ACP] + NADP(+) [RHEA:41864]
  (2E)-dodecenoyl-[ACP] + NADPH + H(+) = dodecanoyl-[ACP] + NADP(+) [RHEA:41880]
  (2E)-octenoyl-[ACP] + NADPH + H(+) = octanoyl-[ACP] + NADP(+) [RHEA:41848]
  (3R)-hydroxyoctadecanoyl-[ACP] = (2E)-octadecenoyl-[ACP] + H2O [RHEA:41924]
  3-oxooctadecanoyl-[ACP] + NADPH + H(+) = (3R)-hydroxyoctadecanoyl-[ACP] + NADP(+) [RHEA:41920]
  tetradecanoyl-[ACP] + H2O = tetradecanoate + holo-[ACP] + H(+) [RHEA:30123]
  3-oxododecanoyl-[ACP] + NADPH + H(+) = (3R)-hydroxydodecanoyl-[ACP] + NADP(+) [RHEA:41872]
  acetyl-[ACP] + malonyl-[ACP] + H(+) = 3-oxobutanoyl-[ACP] + holo-[ACP] + CO2 [RHEA:41800]
  3-oxotetradecanoyl-[ACP] + NADPH + H(+) = (3R)-hydroxytetradecanoyl-[ACP] + NADP(+) [RHEA:41888]
  (2E)-hexenoyl-[ACP] + NADPH + H(+) = hexanoyl-[ACP] + NADP(+) [RHEA:41832]
  (2E)-hexadecenoyl-[ACP] + NADPH + H(+) = hexadecanoyl-[ACP] + NADP(+) [RHEA:41912]
  hexadecanoyl-[ACP] + H2O = hexadecanoate + holo-[ACP] + H(+) [RHEA:41932]
  holo-[ACP] + acetyl-CoA = acetyl-[ACP] + CoA [RHEA:41788]
Member: 3-hydroxyacyl-[acyl-carrier-protein] dehydratase (EC 4.2.1.59); 3-oxoacyl-[acyl-carrier-protein] reductase (EC 1.1.1.100); beta-ketoacyl-[acyl-carrier-protein] synthase I (EC 2.3.1.41); enoyl-[acyl-carrier-protein] reductase (NADPH, Re-specific) (EC 1.3.1.39); enoyl-[acyl-carrier-protein] reductase (EC 1.3.1.104); [acyl-carrier-protein] S-acetyltransferase (EC 2.3.1.38); oleoyl-[acyl-carrier-protein] hydrolase (EC 3.1.2.14). Genes: QVE165_LOCUS35799 (A0A815JRW1)
  a (3R)-hydroxyacyl-[ACP] = a (2E)-enoyl-[ACP] + H2O [RHEA:13097]
  (3R)-hydroxydecanoyl-[ACP] = (2E)-decenoyl-[ACP] + H2O [RHEA:41860]
  a (3R)-hydroxyacyl-[ACP] + NADP(+) = a 3-oxoacyl-[ACP] + NADPH + H(+) [RHEA:17397]
  a fatty acyl-[ACP] + malonyl-[ACP] + H(+) = a 3-oxoacyl-[ACP] + holo-[ACP] + CO2 [RHEA:22836]
  decanoyl-[ACP] + malonyl-[ACP] + H(+) = 3-oxododecanoyl-[ACP] + holo-[ACP] + CO2 [RHEA:41868]
  hexanoyl-[ACP] + malonyl-[ACP] + H(+) = 3-oxooctanoyl-[ACP] + holo-[ACP] + CO2 [RHEA:41836]
  tetradecanoyl-[ACP] + malonyl-[ACP] + H(+) = 3-oxohexadecanoyl-[ACP] + holo-[ACP] + CO2 [RHEA:41900]
  octanoyl-[ACP] + malonyl-[ACP] + H(+) = 3-oxodecanoyl-[ACP] + holo-[ACP] + CO2 [RHEA:41852]
  dodecanoyl-[ACP] + malonyl-[ACP] + H(+) = 3-oxotetradecanoyl-[ACP] + holo-[ACP] + CO2 [RHEA:41884]
  butanoyl-[ACP] + malonyl-[ACP] + H(+) = 3-oxohexanoyl-[ACP] + holo-[ACP] + CO2 [RHEA:41820]
  a 2,3-saturated acyl-[ACP] + NADP(+) = a (2E)-enoyl-[ACP] + NADPH + H(+) [RHEA:22564]
  (3R)-hydroxyhexadecanoyl-[ACP] = (2E)-hexadecenoyl-[ACP] + H2O [RHEA:41908]
  3-oxobutanoyl-[ACP] + NADPH + H(+) = (3R)-hydroxybutanoyl-[ACP] + NADP(+) [RHEA:41804]
  (3R)-hydroxyoctanoyl-[ACP] = (2E)-octenoyl-[ACP] + H2O [RHEA:41844]
  3-oxohexanoyl-[ACP] + NADPH + H(+) = (3R)-hydroxyhexanoyl-[ACP] + NADP(+) [RHEA:41824]
  hexadecanoyl-[ACP] + malonyl-[ACP] + H(+) = 3-oxooctadecanoyl-[ACP] + holo-[ACP] + CO2 [RHEA:41916]
  (3R)-hydroxytetradecanoyl-[ACP] = (2E)-tetradecenoyl-[ACP] + H2O [RHEA:41892]
  (3R)-hydroxybutanoyl-[ACP] = (2E)-butenoyl-[ACP] + H2O [RHEA:41808]
  (3R)-hydroxyhexanoyl-[ACP] = (2E)-hexenoyl-[ACP] + H2O [RHEA:41828]
  3-oxodecanoyl-[ACP] + NADPH + H(+) = (3R)-hydroxydecanoyl-[ACP] + NADP(+) [RHEA:41856]
  3-oxooctanoyl-[ACP] + NADPH + H(+) = (3R)-hydroxyoctanoyl-[ACP] + NADP(+) [RHEA:41840]
  (2E)-butenoyl-[ACP] + NADPH + H(+) = butanoyl-[ACP] + NADP(+) [RHEA:41812]
  3-oxohexadecanoyl-[ACP] + NADPH + H(+) = (3R)-hydroxyhexadecanoyl-[ACP] + NADP(+) [RHEA:41904]
  (3R)-hydroxydodecanoyl-[ACP] = (2E)-dodecenoyl-[ACP] + H2O [RHEA:41876]
  (2E)-hexenoyl-[ACP] + NADPH + H(+) = hexanoyl-[ACP] + NADP(+) [RHEA:41832]
  (2E)-hexadecenoyl-[ACP] + NADPH + H(+) = hexadecanoyl-[ACP] + NADP(+) [RHEA:41912]
  holo-[ACP] + acetyl-CoA = acetyl-[ACP] + CoA [RHEA:41788]
  hexadecanoyl-[ACP] + H2O = hexadecanoate + holo-[ACP] + H(+) [RHEA:41932]
  (2E)-decenoyl-[ACP] + NADPH + H(+) = decanoyl-[ACP] + NADP(+) [RHEA:41864]
  (2E)-dodecenoyl-[ACP] + NADPH + H(+) = dodecanoyl-[ACP] + NADP(+) [RHEA:41880]
  3-oxododecanoyl-[ACP] + NADPH + H(+) = (3R)-hydroxydodecanoyl-[ACP] + NADP(+) [RHEA:41872]
  tetradecanoyl-[ACP] + H2O = tetradecanoate + holo-[ACP] + H(+) [RHEA:30123]
  (2E)-octadecenoyl-[ACP] + NADPH + H(+) = octadecanoyl-[ACP] + NADP(+) [RHEA:41928]
  (2E)-tetradecenoyl-[ACP] + NADPH + H(+) = tetradecanoyl-[ACP] + NADP(+) [RHEA:41896]
  (2E)-octenoyl-[ACP] + NADPH + H(+) = octanoyl-[ACP] + NADP(+) [RHEA:41848]
  (3R)-hydroxyoctadecanoyl-[ACP] = (2E)-octadecenoyl-[ACP] + H2O [RHEA:41924]
  3-oxooctadecanoyl-[ACP] + NADPH + H(+) = (3R)-hydroxyoctadecanoyl-[ACP] + NADP(+) [RHEA:41920]
  acetyl-[ACP] + malonyl-[ACP] + H(+) = 3-oxobutanoyl-[ACP] + holo-[ACP] + CO2 [RHEA:41800]
  3-oxotetradecanoyl-[ACP] + NADPH + H(+) = (3R)-hydroxytetradecanoyl-[ACP] + NADP(+) [RHEA:41888]
Member: 3-hydroxyacyl-[acyl-carrier-protein] dehydratase (EC 4.2.1.59); 3-oxoacyl-[acyl-carrier-protein] reductase (EC 1.1.1.100); beta-ketoacyl-[acyl-carrier-protein] synthase I (EC 2.3.1.41); enoyl-[acyl-carrier-protein] reductase (NADPH, Re-specific) (EC 1.3.1.39); enoyl-[acyl-carrier-protein] reductase (EC 1.3.1.104); oleoyl-[acyl-carrier-protein] hydrolase (EC 3.1.2.14); [acyl-carrier-protein] S-acetyltransferase (EC 2.3.1.38). Genes: QVE165_LOCUS36440 (A0A814ZPC4)
  a (3R)-hydroxyacyl-[ACP] = a (2E)-enoyl-[ACP] + H2O [RHEA:13097]
  (3R)-hydroxydecanoyl-[ACP] = (2E)-decenoyl-[ACP] + H2O [RHEA:41860]
  a (3R)-hydroxyacyl-[ACP] + NADP(+) = a 3-oxoacyl-[ACP] + NADPH + H(+) [RHEA:17397]
  a fatty acyl-[ACP] + malonyl-[ACP] + H(+) = a 3-oxoacyl-[ACP] + holo-[ACP] + CO2 [RHEA:22836]
  dodecanoyl-[ACP] + malonyl-[ACP] + H(+) = 3-oxotetradecanoyl-[ACP] + holo-[ACP] + CO2 [RHEA:41884]
  octanoyl-[ACP] + malonyl-[ACP] + H(+) = 3-oxodecanoyl-[ACP] + holo-[ACP] + CO2 [RHEA:41852]
  tetradecanoyl-[ACP] + malonyl-[ACP] + H(+) = 3-oxohexadecanoyl-[ACP] + holo-[ACP] + CO2 [RHEA:41900]
  decanoyl-[ACP] + malonyl-[ACP] + H(+) = 3-oxododecanoyl-[ACP] + holo-[ACP] + CO2 [RHEA:41868]
  hexanoyl-[ACP] + malonyl-[ACP] + H(+) = 3-oxooctanoyl-[ACP] + holo-[ACP] + CO2 [RHEA:41836]
  butanoyl-[ACP] + malonyl-[ACP] + H(+) = 3-oxohexanoyl-[ACP] + holo-[ACP] + CO2 [RHEA:41820]
  a 2,3-saturated acyl-[ACP] + NADP(+) = a (2E)-enoyl-[ACP] + NADPH + H(+) [RHEA:22564]
  (3R)-hydroxyhexadecanoyl-[ACP] = (2E)-hexadecenoyl-[ACP] + H2O [RHEA:41908]
  (2E)-butenoyl-[ACP] + NADPH + H(+) = butanoyl-[ACP] + NADP(+) [RHEA:41812]
  (3R)-hydroxybutanoyl-[ACP] = (2E)-butenoyl-[ACP] + H2O [RHEA:41808]
  (3R)-hydroxydodecanoyl-[ACP] = (2E)-dodecenoyl-[ACP] + H2O [RHEA:41876]
  3-oxobutanoyl-[ACP] + NADPH + H(+) = (3R)-hydroxybutanoyl-[ACP] + NADP(+) [RHEA:41804]
  3-oxohexadecanoyl-[ACP] + NADPH + H(+) = (3R)-hydroxyhexadecanoyl-[ACP] + NADP(+) [RHEA:41904]
  (3R)-hydroxytetradecanoyl-[ACP] = (2E)-tetradecenoyl-[ACP] + H2O [RHEA:41892]
  3-oxooctanoyl-[ACP] + NADPH + H(+) = (3R)-hydroxyoctanoyl-[ACP] + NADP(+) [RHEA:41840]
  (3R)-hydroxyhexanoyl-[ACP] = (2E)-hexenoyl-[ACP] + H2O [RHEA:41828]
  3-oxodecanoyl-[ACP] + NADPH + H(+) = (3R)-hydroxydecanoyl-[ACP] + NADP(+) [RHEA:41856]
  3-oxohexanoyl-[ACP] + NADPH + H(+) = (3R)-hydroxyhexanoyl-[ACP] + NADP(+) [RHEA:41824]
  hexadecanoyl-[ACP] + malonyl-[ACP] + H(+) = 3-oxooctadecanoyl-[ACP] + holo-[ACP] + CO2 [RHEA:41916]
  (3R)-hydroxyoctanoyl-[ACP] = (2E)-octenoyl-[ACP] + H2O [RHEA:41844]
  acetyl-[ACP] + malonyl-[ACP] + H(+) = 3-oxobutanoyl-[ACP] + holo-[ACP] + CO2 [RHEA:41800]
  3-oxotetradecanoyl-[ACP] + NADPH + H(+) = (3R)-hydroxytetradecanoyl-[ACP] + NADP(+) [RHEA:41888]
  (2E)-octenoyl-[ACP] + NADPH + H(+) = octanoyl-[ACP] + NADP(+) [RHEA:41848]
  (3R)-hydroxyoctadecanoyl-[ACP] = (2E)-octadecenoyl-[ACP] + H2O [RHEA:41924]
  3-oxododecanoyl-[ACP] + NADPH + H(+) = (3R)-hydroxydodecanoyl-[ACP] + NADP(+) [RHEA:41872]
  (2E)-tetradecenoyl-[ACP] + NADPH + H(+) = tetradecanoyl-[ACP] + NADP(+) [RHEA:41896]
  tetradecanoyl-[ACP] + H2O = tetradecanoate + holo-[ACP] + H(+) [RHEA:30123]
  (2E)-octadecenoyl-[ACP] + NADPH + H(+) = octadecanoyl-[ACP] + NADP(+) [RHEA:41928]
  3-oxooctadecanoyl-[ACP] + NADPH + H(+) = (3R)-hydroxyoctadecanoyl-[ACP] + NADP(+) [RHEA:41920]
  (2E)-decenoyl-[ACP] + NADPH + H(+) = decanoyl-[ACP] + NADP(+) [RHEA:41864]
  (2E)-dodecenoyl-[ACP] + NADPH + H(+) = dodecanoyl-[ACP] + NADP(+) [RHEA:41880]
  (2E)-hexenoyl-[ACP] + NADPH + H(+) = hexanoyl-[ACP] + NADP(+) [RHEA:41832]
  (2E)-hexadecenoyl-[ACP] + NADPH + H(+) = hexadecanoyl-[ACP] + NADP(+) [RHEA:41912]
  holo-[ACP] + acetyl-CoA = acetyl-[ACP] + CoA [RHEA:41788]
  hexadecanoyl-[ACP] + H2O = hexadecanoate + holo-[ACP] + H(+) [RHEA:41932]
Member: 3-hydroxyacyl-[acyl-carrier-protein] dehydratase (EC 4.2.1.59); 3-oxoacyl-[acyl-carrier-protein] reductase (EC 1.1.1.100); beta-ketoacyl-[acyl-carrier-protein] synthase I (EC 2.3.1.41); enoyl-[acyl-carrier-protein] reductase (NADPH, Re-specific) (EC 1.3.1.39); enoyl-[acyl-carrier-protein] reductase (EC 1.3.1.104); oleoyl-[acyl-carrier-protein] hydrolase (EC 3.1.2.14); [acyl-carrier-protein] S-acetyltransferase (EC 2.3.1.38). Genes: QVE165_LOCUS42284 (A0A815RRT9)
  a (3R)-hydroxyacyl-[ACP] = a (2E)-enoyl-[ACP] + H2O [RHEA:13097]
  (3R)-hydroxydecanoyl-[ACP] = (2E)-decenoyl-[ACP] + H2O [RHEA:41860]
  a (3R)-hydroxyacyl-[ACP] + NADP(+) = a 3-oxoacyl-[ACP] + NADPH + H(+) [RHEA:17397]
  a fatty acyl-[ACP] + malonyl-[ACP] + H(+) = a 3-oxoacyl-[ACP] + holo-[ACP] + CO2 [RHEA:22836]
  tetradecanoyl-[ACP] + malonyl-[ACP] + H(+) = 3-oxohexadecanoyl-[ACP] + holo-[ACP] + CO2 [RHEA:41900]
  octanoyl-[ACP] + malonyl-[ACP] + H(+) = 3-oxodecanoyl-[ACP] + holo-[ACP] + CO2 [RHEA:41852]
  dodecanoyl-[ACP] + malonyl-[ACP] + H(+) = 3-oxotetradecanoyl-[ACP] + holo-[ACP] + CO2 [RHEA:41884]
  hexanoyl-[ACP] + malonyl-[ACP] + H(+) = 3-oxooctanoyl-[ACP] + holo-[ACP] + CO2 [RHEA:41836]
  decanoyl-[ACP] + malonyl-[ACP] + H(+) = 3-oxododecanoyl-[ACP] + holo-[ACP] + CO2 [RHEA:41868]
  butanoyl-[ACP] + malonyl-[ACP] + H(+) = 3-oxohexanoyl-[ACP] + holo-[ACP] + CO2 [RHEA:41820]
  a 2,3-saturated acyl-[ACP] + NADP(+) = a (2E)-enoyl-[ACP] + NADPH + H(+) [RHEA:22564]
  (3R)-hydroxyhexadecanoyl-[ACP] = (2E)-hexadecenoyl-[ACP] + H2O [RHEA:41908]
  (3R)-hydroxyhexanoyl-[ACP] = (2E)-hexenoyl-[ACP] + H2O [RHEA:41828]
  3-oxodecanoyl-[ACP] + NADPH + H(+) = (3R)-hydroxydecanoyl-[ACP] + NADP(+) [RHEA:41856]
  (3R)-hydroxytetradecanoyl-[ACP] = (2E)-tetradecenoyl-[ACP] + H2O [RHEA:41892]
  (3R)-hydroxydodecanoyl-[ACP] = (2E)-dodecenoyl-[ACP] + H2O [RHEA:41876]
  3-oxooctanoyl-[ACP] + NADPH + H(+) = (3R)-hydroxyoctanoyl-[ACP] + NADP(+) [RHEA:41840]
  (3R)-hydroxybutanoyl-[ACP] = (2E)-butenoyl-[ACP] + H2O [RHEA:41808]
  3-oxohexanoyl-[ACP] + NADPH + H(+) = (3R)-hydroxyhexanoyl-[ACP] + NADP(+) [RHEA:41824]
  hexadecanoyl-[ACP] + malonyl-[ACP] + H(+) = 3-oxooctadecanoyl-[ACP] + holo-[ACP] + CO2 [RHEA:41916]
  3-oxohexadecanoyl-[ACP] + NADPH + H(+) = (3R)-hydroxyhexadecanoyl-[ACP] + NADP(+) [RHEA:41904]
  (2E)-butenoyl-[ACP] + NADPH + H(+) = butanoyl-[ACP] + NADP(+) [RHEA:41812]
  (3R)-hydroxyoctanoyl-[ACP] = (2E)-octenoyl-[ACP] + H2O [RHEA:41844]
  3-oxobutanoyl-[ACP] + NADPH + H(+) = (3R)-hydroxybutanoyl-[ACP] + NADP(+) [RHEA:41804]
  acetyl-[ACP] + malonyl-[ACP] + H(+) = 3-oxobutanoyl-[ACP] + holo-[ACP] + CO2 [RHEA:41800]
  3-oxotetradecanoyl-[ACP] + NADPH + H(+) = (3R)-hydroxytetradecanoyl-[ACP] + NADP(+) [RHEA:41888]
  (2E)-octenoyl-[ACP] + NADPH + H(+) = octanoyl-[ACP] + NADP(+) [RHEA:41848]
  (3R)-hydroxyoctadecanoyl-[ACP] = (2E)-octadecenoyl-[ACP] + H2O [RHEA:41924]
  (2E)-hexenoyl-[ACP] + NADPH + H(+) = hexanoyl-[ACP] + NADP(+) [RHEA:41832]
  (2E)-hexadecenoyl-[ACP] + NADPH + H(+) = hexadecanoyl-[ACP] + NADP(+) [RHEA:41912]
  tetradecanoyl-[ACP] + H2O = tetradecanoate + holo-[ACP] + H(+) [RHEA:30123]
  holo-[ACP] + acetyl-CoA = acetyl-[ACP] + CoA [RHEA:41788]
  3-oxooctadecanoyl-[ACP] + NADPH + H(+) = (3R)-hydroxyoctadecanoyl-[ACP] + NADP(+) [RHEA:41920]
  hexadecanoyl-[ACP] + H2O = hexadecanoate + holo-[ACP] + H(+) [RHEA:41932]
  (2E)-tetradecenoyl-[ACP] + NADPH + H(+) = tetradecanoyl-[ACP] + NADP(+) [RHEA:41896]
  (2E)-octadecenoyl-[ACP] + NADPH + H(+) = octadecanoyl-[ACP] + NADP(+) [RHEA:41928]
  3-oxododecanoyl-[ACP] + NADPH + H(+) = (3R)-hydroxydodecanoyl-[ACP] + NADP(+) [RHEA:41872]
  (2E)-decenoyl-[ACP] + NADPH + H(+) = decanoyl-[ACP] + NADP(+) [RHEA:41864]
  (2E)-dodecenoyl-[ACP] + NADPH + H(+) = dodecanoyl-[ACP] + NADP(+) [RHEA:41880]
Member: very-long-chain (3R)-3-hydroxyacyl-CoA dehydratase (EC 4.2.1.134). Genes: QVE165_LOCUS49527 (A0A815DZ12), QVE165_LOCUS34868 (A0A815IJI3), QVE165_LOCUS57524 (A0A815PVS2), QVE165_LOCUS35623 (A0A818PMY3)
  a very-long-chain (3R)-3-hydroxyacyl-CoA = a very-long-chain (2E)-enoyl-CoA + H2O [RHEA:45812]
Other members. Genes: QVE165_LOCUS9803 (A0A813R435), QVE165_LOCUS6714 (A0A813W292), QVE165_LOCUS12895 (A0A813Z6H4), QVE165_LOCUS33638 (A0A814HD49), QVE165_LOCUS26621 (A0A814I816), QVE165_LOCUS16453 (A0A814J029), QVE165_LOCUS23898 (A0A814KQV7), QVE165_LOCUS20588 (A0A814L355), QVE165_LOCUS37133 (A0A814MNM5), QVE165_LOCUS21174 (A0A814QBW6), QVE165_LOCUS21267 (A0A814QEP9), QVE165_LOCUS25805 (A0A814RF87), QVE165_LOCUS30916 (A0A814T4Q4), QVE165_LOCUS25070 (A0A814V908), QVE165_LOCUS53632 (A0A814XLZ2), QVE165_LOCUS27209 (A0A814YBZ7), QVE165_LOCUS27772 (A0A814Z092), QVE165_LOCUS45362 (A0A814ZGJ5), QVE165_LOCUS31017 (A0A815DIG0), QVE165_LOCUS31796 (A0A815E7Z4), QVE165_LOCUS50988 (A0A815FHK4), QVE165_LOCUS33967 (A0A815HF02), QVE165_LOCUS52316 (A0A815HUY0), QVE165_LOCUS52614 (A0A815I331), QVE165_LOCUS52593 (A0A815I3Q1), QVE165_LOCUS52298 (A0A815ISG7), QVE165_LOCUS47565 (A0A815JRF8), QVE165_LOCUS35884 (A0A815JRQ6), QVE165_LOCUS36241 (A0A815KCM2), QVE165_LOCUS36315 (A0A815KGM8), QVE165_LOCUS37312 (A0A815LDE6), QVE165_LOCUS38160 (A0A815M951), QVE165_LOCUS56081 (A0A815MSF7), QVE165_LOCUS57436 (A0A815PUR2), QVE165_LOCUS64314 (A0A815Y2J5), QVE165_LOCUS49381 (A0A815YVX0), QVE165_LOCUS49772 (A0A815Z3N7), QVE165_LOCUS50997 (A0A815ZZM8), QVE165_LOCUS57422 (A0A816D880), QVE165_LOCUS59179 (A0A816E0Q4), QVE165_LOCUS59638 (A0A816E2X7), QVE165_LOCUS63537 (A0A816FJX4), QVE165_LOCUS64846 (A0A816G3K9), QVE165_LOCUS66194 (A0A816GNL3)

Pathway: fatty acid biosynthesis (lipid metabolism) in Adineta steineri.
